EMBL GEMs Hyphomonas johnsonii MHS 2: Tyrosine metabolism
Organism: Hyphomonas johnsonii MHS 2
7 reactions and 5 genes.
The model file names no subsystems; reactions are grouped by the subsystem or pathway that their identifiers have in BiGG, VMH, KEGG or MetaCyc, so a group may be only a fragment of its pathway.

reaction | equation | compartment | EC | gene rule | PMID
4 Hydroxyphenylpyruvateoxygen oxidoreductase | 3-(4-Hydroxyphenyl)pyruvate + O2 -> CO2 + Homogentisate | cytosol | 1.13.11.27 | WP_035615848.1 | -
Homogentisateoxygen 1 2 oxidoreductase  decyclizing | O2 + Homogentisate -> H+ + 4 Maleylacetoacetate | cytosol | 1.13.11.5 | - | -
Maleylacetoacetate isomerase | 4 Maleylacetoacetate -> 4 Fumarylacetoacetate | cytosol | 5.2.1.2 | WP_035613999.1 or WP_051618678.1 | -
Fumarylacetoacetase | H2O + 4 Fumarylacetoacetate -> Acetoacetate + Fumarate + H+ | cytosol | 3.7.1.2 | - | -
4 carboxy 2 hydroxymuconate 6 semialdehyde dehydrogenase | H2O + Nicotinamide adenine dinucleotide + 2-Hydroxy-5-carboxymethylmuconate-Semialdehyde -> 2 H+ + Nicotinamide adenine dinucleotide - reduced + 5-Carboxymethyl-2-hydroxymuconate | cytosol | 1.2.1.60 | - | -
5 carboxymethyl 2 hydroxymuconate delta isomerase | 5-Carboxymethyl-2-hydroxymuconate -> 5-Carboxy-2-oxohept-3-enedioate | cytosol | 5.3.3.10 | - | -
2-hydroxyhepta-2,4-diene-1,7-dioate isomerase | 2-Hydroxyhepta-2-4-dienedioate <-> 2-Oxohept-3-ene-1,7-dioate | cytosol | - | WP_035618155.1 or WP_035619052.1 | -

Genes: WP_035615848.1, WP_035618155.1, WP_035619052.1, WP_035613999.1, WP_051618678.1